Pathway: Naphthalene degradation - Paraperibacillus esterisolvens
KEGG pathway pest00626
Organism: Paraperibacillus esterisolvens (Prokaryotes > Bacteria > Bacilli > Paraperibacillus)
Projected from a reference pathway through KEGG orthologs, so not all of it need apply to this organism.
Only part of this genome's gene assignments is listed here.
Class: Metabolism > Xenobiotics biodegradation and metabolism

[Reactions]
* 1-Hydroxymethylnaphthalene => 1-Naphthaldehyde. 1-Hydroxymethylnaphthalene + NAD+ <=> 1-Naphthaldehyde + NADH + H+ (R06917, EC 1.1.1.1). Catalysed by S-(hydroxymethyl)glutathione dehydrogenase / alcohol dehydrogenase: V1501_21180.
* (2-Naphthyl)methanol => 2-Naphthaldehyde. (2-Naphthyl)methanol + NAD+ <=> 2-Naphthaldehyde + NADH + H+ (R06927, EC 1.1.1.1). Catalysed by S-(hydroxymethyl)glutathione dehydrogenase / alcohol dehydrogenase: V1501_21180.
